A KEGG organism pathway
Organism: Henckelia pumila (Eukaryotes > Plants > Eudicots > African violet family)
Derived from the reference map by orthology, which does not show that the pathway is active here.
Only part of this genome's gene assignments is listed here.

Reactions:
  2-Dehydro-3-deoxy-D-arabino-heptonate 7-phosphate => 3-Dehydroquinate. 2-Dehydro-3-deoxy-D-arabino-heptonate 7-phosphate <=> 3-Dehydroquinate + Orthophosphate (R03083, EC 4.2.3.4). Catalysed by 3-dehydroquinate synthase: 140864905.
  3-Dehydroquinate <=> 3-Dehydroshikimate. 3-Dehydroquinate <=> 3-Dehydroshikimate + H2O (R03084, EC 4.2.1.10). Catalysed by 3-dehydroquinate dehydratase / shikimate dehydrogenase: 140863326.
  3-Dehydroshikimate <=> Shikimate. Shikimate + NADP+ <=> 3-Dehydroshikimate + NADPH + H+ (R02413, EC 1.1.1.25). Catalysed by 3-dehydroquinate dehydratase / shikimate dehydrogenase: 140863326.
  Shikimate 3-phosphate <=> 5-O-(1-Carboxyvinyl)-3-phosphoshikimate. Phosphoenolpyruvate + Shikimate 3-phosphate <=> Orthophosphate + 5-O-(1-Carboxyvinyl)-3-phosphoshikimate (R03460, EC 2.5.1.19). Catalysed by 3-phosphoshikimate 1-carboxyvinyltransferase: 140880887.
  5-O-(1-Carboxyvinyl)-3-phosphoshikimate => Chorismate. 5-O-(1-Carboxyvinyl)-3-phosphoshikimate <=> Chorismate + Orthophosphate (R01714, EC 4.2.3.5). Catalysed by chorismate synthase: 140863484.
  N-(5-Phospho-D-ribosyl)anthranilate <=> 1-(2-Carboxyphenylamino)-1-deoxy-D-ribulose 5-phosphate (R03509, EC 5.3.1.24). Catalysed by phosphoribosylanthranilate isomerase: 140881343.
  Indoleglycerol phosphate <=> L-Tryptophan. L-Serine + Indoleglycerol phosphate <=> L-Tryptophan + D-Glyceraldehyde 3-phosphate + H2O (R02722, EC 4.2.1.20). Catalysed by tryptophan synthase alpha chain: 140883145; tryptophan synthase beta chain: 140863440.
  Phenylpyruvate <=> L-Phenylalanine. L-Phenylalanine + 2-Oxoglutarate <=> Phenylpyruvate + L-Glutamate (R00694, EC 2.6.1.1, 2.6.1.5, 2.6.1.9). Catalysed by aspartate aminotransferase, chloroplastic: 140875314; tyrosine aminotransferase: 140866240; histidinol-phosphate aminotransferase: 140864826; aspartate aminotransferase, cytoplasmic: 140867449; aspartate aminotransferase, mitochondrial: 140886804; bifunctional aspartate aminotransferase and glutamate/aspartate-prephenate aminotransferase: 140886976.
  3-(4-Hydroxyphenyl)pyruvate <=> L-Tyrosine. L-Tyrosine + 2-Oxoglutarate <=> 3-(4-Hydroxyphenyl)pyruvate + L-Glutamate (R00734, EC 2.6.1.1, 2.6.1.5, 2.6.1.9). Catalysed by aspartate aminotransferase, chloroplastic: 140875314; tyrosine aminotransferase: 140866240; histidinol-phosphate aminotransferase: 140864826; aspartate aminotransferase, cytoplasmic: 140867449; aspartate aminotransferase, mitochondrial: 140886804; bifunctional aspartate aminotransferase and glutamate/aspartate-prephenate aminotransferase: 140886976.
  Prephenate => L-Arogenate. Oxaloacetate + L-Arogenate <=> L-Aspartate + Prephenate (R01731, EC 2.6.1.78). Catalysed by bifunctional aspartate aminotransferase and glutamate/aspartate-prephenate aminotransferase: 140886976.
  Prephenate => L-Arogenate. L-Arogenate + 2-Oxoglutarate <=> Prephenate + L-Glutamate (R07276, EC 2.6.1.79). Catalysed by bifunctional aspartate aminotransferase and glutamate/aspartate-prephenate aminotransferase: 140886976.
  Indoleglycerol phosphate <=> Indole. Indoleglycerol phosphate <=> Indole + D-Glyceraldehyde 3-phosphate (R02340, EC 4.2.1.20). Catalysed by tryptophan synthase alpha chain: 140883145; tryptophan synthase beta chain: 140863440.
  Indole => L-Tryptophan. L-Serine + Indole <=> L-Tryptophan + H2O (R00674, EC 4.2.1.20). Catalysed by tryptophan synthase alpha chain: 140883145; tryptophan synthase beta chain: 140863440.

The pathway described above: Phenylalanine, tyrosine and tryptophan biosynthesis - Henckelia pumila
KEGG pathway hpum00400
Class: Metabolism > Amino acid metabolism
